Organism: Trochodendron aralioides
Source: MapMan bin assignment (PLAZA 5.0)

Genes assigned to this bin (2):
- TAR376G1224
- TAR381G0848

MapMan bin: Protein homeostasis > protein quality control > smallHsp holdase chaperone activities > class-ER protein
Identifier: 19.1.8.12
Parent bin: Protein homeostasis > protein quality control > smallHsp holdase chaperone activities
